Organism: Mus musculus

Inferred computationally, by protein orthology, from the curated human pathway; names of forms and residue numbers follow that pathway's proteins.

Steps (the source gives no order):

Reaction 1: cytidine + ATP => CMP + ADP + H(+)
Reaction: Cyt-Rib, dC + ATP → H+ + (d)CMP + ADP
Location: cytosol
Enzyme or catalyst: DCK dimer, nucleoside kinase activity
Where:
  Cyt-Rib, dC = any of Cyt-Rib, dC
  Cyt-Rib = cytidine
  dC = 2'-deoxycytidine
  (d)CMP = any of CMP, dCMP
  CMP = cytidine 5'-monophosphate(2-)
  dCMP = 2'-deoxycytosine 5'-monophosphate(2-)
  DCK dimer = complex of 2 Mg2+, 2 DCK
PMID: 2542307, 1996353, 2844225, 2539852, 9804782, 2548513, 1406603, 12429345, 12808445
Leads on, in another pathway, to: CMP + ATP => CDP + ADP; dCMP + H2O => dUMP + NH4+

Reaction 2: cytidine + H2O + H(+) => uridine + NH4(+)
Reaction: H+ + Cyt-Rib, dC + H2O → (d)Ura + NH4+
Location: cytosol
Enzyme or catalyst: CDA tetramer, cytidine deaminase activity (EC 3.5.4.5)
Where:
  (d)Ura = any of Ura-Rib, dU
  Ura-Rib = uridine
  dU = 2'-deoxyuridine
  CDA tetramer = complex of 4 Zn2+, 4 CDA
PMID: 15689149, 7923172
Leads on, in another pathway, to: uridine + phosphate => alpha-D-ribose 1-phosphate + uracil

Reaction 3: thymidine + ATP => dTMP + ADP + H(+)
Reaction: ATP + dC, Thy-dRib, dU → H+ + ADP + dCMP, TMP, dUMP
Location: mitochondrial matrix
Enzyme or catalyst: TK2, nucleoside kinase activity
Where:
  dC, Thy-dRib, dU = any of dC, Thy-dRib, dU
  Thy-dRib = thymidine
  dCMP, TMP, dUMP = any of dCMP, TMP, dUMP
  TMP = dTMP(2-)
PMID: 9989599, 2026611, 1063125, 1597187

Reaction 4: alpha-D-ribose 1-phosphate + uracil => uridine + phosphate
Reaction: R1P, dRibP + Ura → (d)Ura + Pi
Location: cytosol
Enzyme or catalyst: UPP1, UPP2, uridine phosphorylase activity (EC 2.4.2.3)
Where:
  R1P, dRibP = any of R1P, dRibP
  R1P = alpha-D-ribose 1-phosphate(2-)
  dRibP = 2-deoxy-D-ribofuranose 1-phosphate(2-)
  Ura = uracil
  UPP1, UPP2 = any of UPP1 dimer, UPP2
  UPP1 dimer = complex of 2 UPP1
PMID: 7488099, 12849978, 19291308

Reaction 5: uridine + ATP => UMP + ADP + H(+)
Reaction: ATP + Cyt-Rib, Ura-Rib → H+ + CMP, UMP + ADP
Location: cytosol
Enzyme or catalyst: UCK1 tetramer, nucleoside kinase activity
Where:
  Cyt-Rib, Ura-Rib = any of Cyt-Rib, Ura-Rib
  CMP, UMP = any of CMP, UMP
  UMP = uridine 5'-monophosphate(2-)
  UCK1 tetramer = complex of 4 UCK1
PMID: 195585, 11306702
Leads on, in another pathway, to: CMP + ATP => CDP + ADP

Reaction 6: thymidine + ATP => dTMP + ADP + H(+)
Reaction: Thy-dRib + ATP → TMP + H+ + ADP
Location: cytosol
Enzyme or catalyst: TK1 tetramer, nucleoside kinase activity
Where:
  TK1 tetramer = complex of 4 TK1
PMID: 8340387, 3335503, 15733844, 2026611, 1063125, 3372530
Leads on, in another pathway, to: dUMP + ATP => dUDP + ADP

Reaction 7: 2-deoxy-alpha-D-ribose 1-phosphate + thymine => thymidine + phosphate
Reaction: dRibP + Thy, Ura → Pi + Thy-Rib, dU
Location: cytosol
Enzyme or catalyst: TYMP dimer, pentosyltransferase activity (EC 2.4.2)
Where:
  Thy, Ura = any of Thy, Ura
  Thy = thymine
  Thy-Rib, dU = any of Thy-dRib, dU
  TYMP dimer = complex of 2 TYMP
PMID: 1590793, 7284378, 14725767

Reaction 8: uridine + ATP => UMP + ADP + H(+)
Reaction: ATP + Cyt-Rib, Ura-Rib → H+ + CMP, UMP + ADP
Location: cytosol
Enzyme or catalyst: UCK2 tetramer, nucleoside kinase activity
Where:
  UCK2 tetramer = complex of 4 UCK 2 (Uck2)
PMID: 15130468, 14609716, 195585, 11306702

Reaction 9: HDHD1:Mg2+ dephosphorylates PURIDP
Reaction: H2O + PURIDP → Pi + PURID
Location: cytosol
Enzyme or catalyst: HDHD1:Mg2+, hydrolase activity (EC 3)
Where:
  PURIDP = pseudouridine 5'-phosphate(2-)
  PURID = pseudouridine
  HDHD1:Mg2+ = complex of Mg2+, HDHD1 (Pudp)
PMID: 20722631

Reaction 10: uridine + ATP => UMP + ADP + H(+)
Reaction: ATP + Cyt-Rib, Ura-Rib → H+ + CMP, UMP + ADP
Location: cytosol
Enzyme or catalyst: UCKL1, uridine kinase activity (EC 2.7.1.48)
PMID: 12199906, 195585, 11306702

Members (11): Cda, Dck, Pudp, Tk1, Tk2, Tymp, Uck1, Uck2, Uckl1, Upp1, Upp2

These steps make up the pathway: Pyrimidine salvage
Reactome R-MMU-73614; GO: pyrimidine nucleoside salvage (GO:0043097)

Parent pathway: Nucleotide salvage